EMBL GEMs Massilia niastensis DSM 21313: Glycine, serine, alanine, and threonine metabolism
Organism: Massilia niastensis DSM 21313
4 reactions and 4 genes.
The model file names no subsystems; reactions are grouped by the subsystem or pathway that their identifiers have in BiGG, VMH, KEGG or MetaCyc, so a group may be only a fragment of its pathway.

reaction | equation | compartment | EC | gene rule | PMID
Glycine C acetyltransferase  irreversible | L-2-Amino-3-oxobutanoate + Coenzyme A -> Acetyl-CoA + Glycine | cytosol | 2.3.1.37 | WP_020652347.1 | -
HSDx | L-Homoserine + Nicotinamide adenine dinucleotide <-> L-Aspartate 4-semialdehyde + H+ + Nicotinamide adenine dinucleotide - reduced | cytosol | 1.1.1.3 | WP_020655993.1 | -
L-allo-Threonine Aldolase | L-Allo-threonine -> Acetaldehyde + Glycine | cytosol | 4.1.2.5 | WP_020652633.1 or WP_020652976.1 | -
Threonine aldolase | L-Threonine -> Acetaldehyde + Glycine | cytosol | 4.1.2.5 | WP_020652633.1 or WP_020652976.1 | -

Genes: WP_020652347.1, WP_020655993.1, WP_020652633.1, WP_020652976.1